MapMan bin: Photosynthesis > photophosphorylation > chlororespiration > NADH dehydrogenase-like (NDH) complex > electron donor-binding subcomplex E > component NdhV
Species: Miscanthus sinensis
Database: MapMan bin assignment (PLAZA 5.0)
Identifier: 1.1.8.1.5.4
Parent bin: Photosynthesis > photophosphorylation > chlororespiration > NADH dehydrogenase-like (NDH) complex > electron donor-binding subcomplex E

Genes assigned to this bin (2):
- Misin03G330100
- Misin04G352900
